Pathway: Quorum sensing - Chitinophaga caeni
KEGG pathway cbae02024
Organism: Chitinophaga caeni (Prokaryotes > Bacteria > Bacteroidota > Chitinophaga)
Genes are placed on KEGG's reference pathway by orthology. The organism may not use every step.
Class: Cellular Processes > Cellular community - prokaryotes

Quorum sensing (QS) is a regulatory system that allows bacteria to share information about cell density and adjust gene expression accordingly. All QS bacteria produce and release chemical signal molecules called autoinducers (AIs) that increase in concentration as a function of cell density. The most commonly studied AIs belong to one of the following three categories: acylated homoserine lactones, also referred to as AI-1, used by Gram-negative bacteria; peptide signals, used by Gram-positive bacteria; and AI-2, used by both Gram-negative and Gram-positive bacteria. QS can be divided into at least 4 steps: production of AIs by the bacterial cell; release of AIs, either actively or passively, into the surrounding environment; recognition of AIs by specific receptors; and leading to changes in gene regulation once they exceed a threshold concentration. The processes controlled by QS include virulence, competence, conjugation, antibiotic production, motility, sporulation, and biofilm formation.

Genes
* COR50_10500: anthranilate synthase component I [K01657; EC 4.1.3.27]
* COR50_10495: aminodeoxychorismate/anthranilate synthase component II [K01658; EC 4.1.3.27]
* COR50_15000: hypothetical protein [K01999]
* COR50_15485: hypothetical protein [K20276]
* COR50_02710: long-chain fatty acid--CoA ligase [K01897; EC 6.2.1.3]
* COR50_11680: glycoside hydrolase [K01218; EC 3.2.1.78]
* COR50_19245: beta-mannosidase [K01218; EC 3.2.1.78]
* ribD (COR50_11295): riboflavin biosynthesis protein RibD [K11752; EC 3.5.4.26, 1.1.1.193]
* COR50_14760: RND transporter [K18139]
* COR50_17925: RND transporter [K18139]
* COR50_20765: RND transporter [K18139]
* COR50_16000: peptidase C39 [K20344]
* COR50_16005: secretion protein HlyD [K20345]
* COR50_14580: ABC transporter substrate-binding protein [K02035]
* COR50_16160: ABC transporter permease [K02033]
* COR50_03410: peptide transporter [K02034]
* COR50_09445: ABC transporter ATP-binding protein [K02031]
* COR50_21995: membrane protein insertase YidC [K03217]
* COR50_12210: protein translocase subunit SecDF [K12257]
* secE (COR50_10170): preprotein translocase subunit SecE [K03073]
* COR50_13540: preprotein translocase subunit SecG [K03075]
* COR50_09825: preprotein translocase subunit SecY [K03076]
* yajC (COR50_12175): preprotein translocase subunit YajC [K03210]
* secA (COR50_01810): preprotein translocase subunit SecA [K03070; EC 7.4.2.8]
* COR50_13830: signal recognition particle-docking protein FtsY [K03110]
* COR50_08185: signal recognition particle protein [K03106; EC 3.6.5.4]
* COR50_11735: phospholipase C, phosphocholine-specific [K01114; EC 3.1.4.3]
* COR50_16855: phospholipase C, phosphocholine-specific [K01114; EC 3.1.4.3]
* COR50_19595: hypothetical protein [K20483; EC 3.13.2.4]
* COR50_19610: hypothetical protein [K20484; EC 3.13.2.4]
* COR50_15260: hypothetical protein
* COR50_17765: DNA-binding response regulator
